Organism: Vulcaniibacterium tengchongense. Proteins placed by automatic annotation (unreviewed entries).

Sub-pathway: AMP from IMP
Step 1 of 2: adenylosuccinate synthase (EC 6.3.4.4). Genes: purA (EDC50_2397, A0A3N4V3S1)
  IMP + L-aspartate + GTP = N(6)-(1,2-dicarboxyethyl)-AMP + GDP + phosphate + 2 H(+) [RHEA:15753]
Step 2 of 2: adenylosuccinate lyase (EC 4.3.2.2). Genes: EDC50_0714 (A0A3N4VIL5)
  N(6)-(1,2-dicarboxyethyl)-AMP = fumarate + AMP [RHEA:16853]
  (2S)-2-[5-amino-1-(5-phospho-beta-D-ribosyl)imidazole-4-carboxamido]succinate = 5-amino-1-(5-phospho-beta-D-ribosyl)imidazole-4-carboxamide + fumarate [RHEA:23920]

Pathway: AMP biosynthesis via de novo pathway (purine metabolism) in Vulcaniibacterium tengchongense.
